5-phospho-alpha-D-ribose 1-diphosphate biosynthesis in Fundulus heteroclitus

Class: Metabolic intermediate biosynthesis. Proteins placed by automatic annotation (unreviewed entries).

Other members. Genes: ENSFHEG00000017884.1 (A0A3Q2QUU4)
